Vesicle trafficking > endocytic trafficking > Retromer-mediated protein recycling > BLOC-1 regulatory complex
Chlamydomonas reinhardtii, MapMan bin assignment (PLAZA 5.0)

Identifier: 22.4.2.4
Parent bin: Vesicle trafficking > endocytic trafficking > Retromer-mediated protein recycling
Child terms with annotated genes: Vesicle trafficking > endocytic trafficking > Retromer-mediated protein recycling > BLOC-1 regulatory complex > component BLOS1 (1)

Vesicle trafficking > endocytic trafficking > Retromer-mediated protein recycling > BLOC-1 regulatory complex > component BLOS1 (1):
CHLRE_01g021000v5
